Organism: Pradoshia D12, genome GCF_008935075.1 (Bacilli); 8 of 12 orthologous groups of one pathway present.

- RlmH, 23S rRNA pseudoU1915 N3-methylase RlmH (COG1576; EC 2.1.1.177): F7984_RS18715 (WP_066109652.1, 159 aa)
  pseudouridine(1915) in 23S rRNA + S-adenosyl-L-methionine = N(3)-methylpseudouridine(1915) in 23S rRNA + S-adenosyl-L-homocysteine + H(+)
- RlmK, 23S rRNA G2069 N7-methylase RlmK or C1962 C5-methylase RlmI (COG1092; EC 2.1.1.264): F7984_RS18475 (WP_066109527.1, 401 aa)
  guanosine(2069) in 23S rRNA + S-adenosyl-L-methionine = N(2)-methylguanosine(2069) in 23S rRNA + S-adenosyl-L-homocysteine + H(+)
- RlmL, 23S rRNA G2445 N2-methylase RlmL (COG0116; EC 2.1.1.173): F7984_RS11240 (WP_066107325.1, 379 aa)
  guanosine(2445) in 23S rRNA + S-adenosyl-L-methionine = N(2)-methylguanosine(2445) in 23S rRNA + S-adenosyl-L-homocysteine + H(+)
- RlmN, 23S rRNA A2503 and tRNA A37 adenine C2-methylase RlmN (COG0820; EC 2.1.1.192): F7984_RS06570 (WP_140461256.1, 361 aa)
  (1) adenosine(2503) in 23S rRNA + 2 reduced [2Fe-2S]-[ferredoxin] + 2 S-adenosyl-L-methionine = 2-methyladenosine(2503) in 23S rRNA + 5'-deoxyadenosine + L-methionine + 2 oxidized [2Fe-2S]-[ferredoxin] + S-adenosyl-L-homocysteine. (2) adenosine(37) in tRNA + 2 reduced [2Fe-2S]-[ferredoxin] + 2 S-adenosyl-L-methionine = 2-methyladenosine(37) in tRNA + 5'-deoxyadenosine + L-methionine + 2 oxidized [2Fe-2S]-[ferredoxin] + S-adenosyl-L-homocysteine
- RlhA, 23S rRNA C2501 and tRNA U34 5'-hydroxylation protein RlhA/YrrN/YrrO (COG0826): F7984_RS14090 (WP_066105385.1, 423 aa), F7984_RS14095 (WP_140461988.1, 309 aa)
- RluA, 23S rRNA- or tRNA-specific pseudouridine synthase RluA (COG0564; EC 5.4.99.28;EC 5.4.99.29): F7984_RS03475 (WP_066102726.1, 294 aa), F7984_RS04990 (WP_066101416.1, 295 aa), F7984_RS06450 (WP_066100655.1, 304 aa)
  uridine(32) in tRNA = pseudouridine(32) in tRNA; uridine(746) in 23S rRNA = pseudouridine(746) in 23S rRNA
- MrnC, 23S rRNA maturation mini-RNase III (COG1939; EC 3.1.26.-): F7984_RS00540 (WP_066103044.1, 139 aa)
- YhaM, 23S rRNA maturation 3'-5' exoribonuclease YhaM (COG3481): F7984_RS04080 (WP_066101894.1, 312 aa)
Not found in this genome: RlmE (COG0293), RlmF (COG3129), RlmJ (COG2961), RlmM (COG2933)

Pathway or system: 23S rRNA modification.
